MapMan bin: Cell cycle organisation > cell cycle control > cyclin-dependent regulation
Species: Elaeis guineensis
Database: MapMan bin assignment (PLAZA 5.0)
Identifier: 13.1.1
Parent bin: Cell cycle organisation > cell cycle control
Child terms with annotated genes: Cell cycle organisation > cell cycle control > cyclin-dependent regulation > cyclin activities (50); Cell cycle organisation > cell cycle control > cyclin-dependent regulation > cyclin-dependent protein kinase complex (11); Cell cycle organisation > cell cycle control > cyclin-dependent regulation > cyclin-dependent protein kinase inhibitor activities (11)

Cell cycle organisation > cell cycle control > cyclin-dependent regulation > cyclin activities (50):
p5.00_sc00049_p0150, p5.00_sc00030_p0093, p5.00_sc00454_p0016, p5.00_sc00106_p0002, p5.00_sc00037_p0088, p5.00_sc00173_p0036, p5.00_sc00342_p0001, p5.00_sc00338_p0002, p5.00_sc00124_p0026, p5.00_sc00023_p0168, p5.00_sc00090_p0031, p5.00_sc00094_p0006, p5.00_sc00067_p0012, p5.00_sc00108_p0037, p5.00_sc00074_p0024, p5.00_sc00109_p0006, p5.00_sc00265_p0010, p5.00_sc00001_p0927, p5.00_sc00023_p0053, p5.00_sc00068_p0091, p5.00_sc00020_p0015, p5.00_sc00002_p0154, p5.00_sc00036_p0117, p5.00_sc00014_p0172, p5.00_sc00009_p0223,
p5.00_sc00214_p0012, p5.00_sc00073_p0014, p5.00_sc00040_p0008, p5.00_sc00029_p0037, p5.00_sc01930_p0001, p5.00_sc00237_p0001, p5.00_sc00139_p0022, p5.00_sc00002_p0122, p5.00_sc00307_p0010, p5.00_sc00174_p0028, p5.00_sc16632_p0001, p5.00_sc00312_p0023, p5.00_sc00001_p0461, p5.00_sc00050_p0167, p5.00_sc00054_p0038, p5.00_sc00014_p0173, p5.00_sc01135_p0001, p5.00_sc00005_p0113, p5.00_sc00047_p0044, p5.00_sc00175_p0029, p5.00_sc00189_p0015, p5.00_sc00031_p0082, p5.00_sc00047_p0014, p5.00_sc00003_p0001, p5.00_sc00054_p0039

Cell cycle organisation > cell cycle control > cyclin-dependent regulation > cyclin-dependent protein kinase complex (11):
- p5.00_sc00002_p0373
- p5.00_sc00003_p0354
- p5.00_sc00004_p0055
- p5.00_sc00016_p0102
- p5.00_sc00024_p0001
- p5.00_sc00048_p0032
- p5.00_sc00050_p0139
- p5.00_sc00067_p0024
- p5.00_sc00080_p0021
- p5.00_sc00096_p0016
- p5.00_sc00441_p0004

Cell cycle organisation > cell cycle control > cyclin-dependent regulation > cyclin-dependent protein kinase inhibitor activities (11):
p5.00_sc00071_p0063, p5.00_sc00017_p0298, p5.00_sc00001_p0899, p5.00_sc00015_p0073, p5.00_sc00083_p0083, p5.00_sc00003_p0350, p5.00_sc00031_p0098, p5.00_sc00475_p0002, p5.00_sc00076_p0073, p5.00_sc00011_p0185, p5.00_sc00101_p0008
